Organism: Oryza glaberrima

Inferred computationally, by protein orthology, from the curated rice pathway; names of forms and residue numbers follow that pathway's proteins.

Steps, following the curated links (steps without a link are placed after those that make their inputs):

(1) Tyrosine aminotransferase
Equation: L-Tyr + 2OG → L-Glu + HPP
Compartment: cytosol
Catalyst: aminotransferase / tyrosine aminotransferase, L-tyrosine:2-oxoglutarate transaminase activity (EC 2.6.1.5)
Where:
  L-Tyr = L-tyrosine zwitterion
  2OG = 2-oxoglutarate(2-)
  L-Glu = L-glutamate(1-)
  HPP = 3-(4-hydroxyphenyl)pyruvate
  aminotransferase / tyrosine aminotransferase = any of LOC127761245, LOC127761539, LOC127754893, LOC127777133
Followed by: step 2

(2) Conversion of HPP to HGTA
Equation: HPP + O2 → CO2 + HGTA
Compartment: cytosol
Catalyst: LOC127763202, 4-hydroxyphenylpyruvate dioxygenase activity (EC 1.13.11.27)
Where:
  HGTA = homogentisate
Followed by: step 3

(3) Homogentisate 1,2-dioxygenase
Equation: O2 + HGTA → 4MAA
Compartment: cytosol
Catalyst: LOC127776426, homogentisate 1,2-dioxygenase activity (EC 1.13.11.5)
Where:
  4MAA = 4-maleylacetoacetate
Followed by: step 4

(4) Maleylacetoacetate isomerase
Equation: 4MAA → 4FAA
Compartment: cytosol
Catalyst: maleylacetoacetate isomerase, maleylacetoacetate isomerase activity (EC 5.2.1.2)
Where:
  4FAA = 4-fumarylacetoacetate(2-)
  maleylacetoacetate isomerase = any of ORGLA12G0057600, LOC127756895, LOC127754348, ORGLA02G0179400
Followed by: step 5

(5) Fumarylacetoacetase
Equation: H2O + 4FAA → fumarate + ACA
Compartment: mitochondrion
Catalyst: fumarylacetoacetase, fumarylacetoacetase activity (EC 3.7.1.2)
Where:
  fumarate = fumaric acid
  ACA = acetoacetic acid
  fumarylacetoacetase = any of LOC127765389, LOC127766285, LOC127764670

(6) Tyrosine aminotransferase
Equation: L-Tyr [plastid] + 2OG [plastid stroma] → L-Glu [plastid stroma] + p-hydroxyphenylpyruvate [plastid]
Catalyst: ORGLA01G0326500 [plastid], L-tyrosine:2-oxoglutarate transaminase activity (EC 2.6.1.5)
Where:
  p-hydroxyphenylpyruvate = 4-hydroxyphenylpyruvic acid

Genes (14): LOC127754348, LOC127754893, LOC127756895, LOC127761245, LOC127761539, LOC127763202, LOC127764670, LOC127765389, LOC127766285, LOC127776426, LOC127777133, ORGLA01G0326500, ORGLA02G0179400, ORGLA12G0057600

These steps make up the pathway: tyrosine degradation I
Plant Reactome R-OGL-1119506

Part of: Amino acid catabolism